Inorganic Ion Transport and Metabolism in Mycobacterium europaeum CSUR P1344
Subsystem of EMBL GEMs Mycobacterium europaeum CSUR P1344, a genome-scale metabolic model of Mycobacterium europaeum CSUR P1344. It holds 23 reactions and 16 genes.
The model file names no subsystems; reactions are grouped by the subsystem or pathway that their identifiers have in BiGG, VMH, KEGG or MetaCyc, so a group may be only a fragment of its pathway.

1. Chloride transport out via proton antiport (2:1) (periplasm)
   H+ [cytosol] + 2 Chloride [periplasm] -> 2 Chloride [cytosol] + H+ [periplasm]
   Genes: WP_085239460.1 or WP_090419957.1

2. Enterochelin transport (secretion periplasm)
   Enterochelin [periplasm] + H+ [periplasm] -> H+ [cytosol] + Enterochelin [extracellular space]
   Genes: WP_090417949.1

3. Ferroxidase, EC 1.16.3.1
   4 Fe2+ + 4 H+ + O2 -> 4 Fe3+ + 2 H2O  (periplasm)
   Genes: WP_090423281.1

4. Magnesium (Mg+2) ABC transporter (ubtake, periplasm), EC 3.6.3.2
   ATP [cytosol] + H2O [cytosol] + Magnesium [periplasm] -> ADP [cytosol] + H+ [cytosol] + Magnesium [cytosol] + Phosphate [cytosol]
   Genes: WP_085239574.1 or WP_085241582.1 or WP_085241704.1 or WP_090422794.1

5. Nitrious oxide transport (diffusion)
   Nitrous oxide [periplasm] <-> Nitrous oxide [cytosol]
   Genes: none (spontaneous)

6. Sodium transport out via proton antiport (cytoplasm to periplasm)
   Sodium [cytosol] + H+ [periplasm] -> H+ [cytosol] + Sodium [periplasm]
   Genes: WP_090421036.1 or WP_090421316.1 or WP_090423082.1

7. Ammonia reversible transport (periplasm)
   Ammonium [periplasm] <-> Ammonium [cytosol]
   Genes: none (spontaneous)

8. Nitrite transport in via proton symport, reversible (periplasm)
   H+ [periplasm] + Nitrite [periplasm] <-> H+ [cytosol] + Nitrite [cytosol]
   Genes: WP_090419209.1

9. NO transport (diffusion)
   Nitric oxide [periplasm] <-> Nitric oxide [cytosol]
   Genes: none (spontaneous)

10. O2 transport via diffusion (periplasm)
   O2 [periplasm] <-> O2 [cytosol]
   Genes: none (spontaneous)

11. Phosphate reversible transport via symport (periplasm)
   H+ [periplasm] + Phosphate [periplasm] <-> H+ [cytosol] + Phosphate [cytosol]

12. Cadmium (Cd+2) ABC transporter (periplasm), EC 3.6.3.46
   ATP [cytosol] + Cadmium [cytosol] + H2O [cytosol] -> ADP [cytosol] + H+ [cytosol] + Phosphate [cytosol] + Cadmium [periplasm]
   Genes: WP_090422790.1

13. Cadmium (+2) transport in via permease (no H+)
   Cadmium [periplasm] -> Cadmium [cytosol]

14. Cobalt (Co+2) ABC transporter (periplasm)
   ATP [cytosol] + Co2+ [cytosol] + H2O [cytosol] -> ADP [cytosol] + H+ [cytosol] + Phosphate [cytosol] + Co2+ [periplasm]
   Genes: WP_090422790.1

15. Cobalt transport in via permease (no H+)
   Co2+ [periplasm] -> Co2+ [cytosol]

16. Copper (Cu+2) ABC transporter (periplasm), EC 3.6.3.4
   ATP [cytosol] + Cu2+ [cytosol] + H2O [cytosol] -> ADP [cytosol] + H+ [cytosol] + Phosphate [cytosol] + Cu2+ [periplasm]
   Genes: WP_090422790.1

17. Copper transport in via permease (no H+)
   Cu2+ [periplasm] -> Cu2+ [cytosol]

18. Potassium transport in via proton symport (periplasm)
   H+ [periplasm] + Potassium [periplasm] -> H+ [cytosol] + Potassium [cytosol]
   Genes: WP_085240162.1 or WP_085242782.1

19. Potassium transport out via proton antiport (periplasm)
   Potassium [cytosol] + H+ [periplasm] -> H+ [cytosol] + Potassium [periplasm]
   Genes: WP_085241647.1 or WP_090421316.1

20. Nickle (Ni+2) ABC transporter (periplasm), EC 3.6.3.24
   ATP [cytosol] + H2O [cytosol] + Nickel [cytosol] -> ADP [cytosol] + H+ [cytosol] + Phosphate [cytosol] + Nickel [periplasm]
   Genes: WP_090422790.1

21. Nickel transport via ABC system (uptake, periplasm), EC 3.6.3.24
   ATP [cytosol] + H2O [cytosol] + Nickel [periplasm] -> ADP [cytosol] + H+ [cytosol] + Nickel [cytosol] + Phosphate [cytosol]
   Genes: WP_090422794.1

22. Zinc (Zn+2) ABC transporter, efflux (periplasm), EC 3.6.3.5
   ATP [cytosol] + H2O [cytosol] + Zinc [cytosol] -> ADP [cytosol] + H+ [cytosol] + Phosphate [cytosol] + Zinc [periplasm]
   Genes: WP_090422790.1

23. Zinc transport in via permease (no H+)
   Zinc [periplasm] -> Zinc [cytosol]

Genes: WP_090422790.1, WP_085239460.1, WP_090419957.1, WP_090417949.1, WP_090423281.1, WP_085240162.1, WP_085242782.1, WP_085241647.1, WP_090421316.1, WP_085239574.1, WP_085241582.1, WP_085241704.1, WP_090422794.1, WP_090421036.1, WP_090423082.1, WP_090419209.1